Organism: Gordonia mangrovi. Proteins placed by automatic annotation (unreviewed entries).

Sub-pathway: UDP from UMP (UMPK route)
Step 1 of 1: UMP kinase (EC 2.7.4.22). Genes: pyrH (GIY30_14110, A0A6L7GRE9)
  UMP + ATP = UDP + ADP [RHEA:24400]

Pathway: CTP biosynthesis via de novo pathway (pyrimidine metabolism) in Gordonia mangrovi.
